Pathway: MicroRNAs in cancer - Molossus molossus (Pallas's mastiff bat)
KEGG pathway mmf05206
Organism: Molossus molossus (Pallas's mastiff bat) (Eukaryotes > Animals > Mammals > Chiroptera)
The steps and any description are KEGG's general ones. This genome's genes are matched to them by orthology.
Class: Human Diseases > Cancer: overview

## Genes
  WNT3A (118616112): protein Wnt-3a [K00312]
  WNT3 (118634682): proto-oncogene Wnt-3 [K00312]
  HMOX1 (118624557): heme oxygenase 1 [K00510; EC 1.14.14.18]
  DNMT1 (118643619): DNA (cytosine-5)-methyltransferase 1 isoform X1 [K00558; EC 2.1.1.37]
  PIK3CA (118617106): phosphatidylinositol 4,5-bisphosphate 3-kinase catalytic subunit alpha isoform isoform X1 [K00922; EC 2.7.1.153]
  PIK3CD (118626944): phosphatidylinositol 4,5-bisphosphate 3-kinase catalytic subunit delta isoform isoform X1 [K00922; EC 2.7.1.153]
  PIK3CB (118632927): phosphatidylinositol 4,5-bisphosphate 3-kinase catalytic subunit beta isoform isoform X1 [K00922; EC 2.7.1.153]
  PTEN (118632142): phosphatidylinositol 3,4,5-trisphosphate 3-phosphatase and dual-specificity protein phosphatase PTEN isoform X1 [K01110; EC 3.1.3.16, 3.1.3.48, 3.1.3.67]
  PLCG1 (118618299): 1-phosphatidylinositol 4,5-bisphosphate phosphodiesterase gamma-1 isoform X1 [K01116; EC 3.1.4.11]
  PLAU (118632750): urokinase-type plasminogen activator isoform X1 [K01348; EC 3.4.21.73]
  MMP9 (118618723): matrix metalloproteinase-9 [K01403; EC 3.4.24.35]
  GLS2 (118624323): glutaminase liver isoform, mitochondrial isoform X1 [K01425; EC 3.5.1.2]
  GLS (118625732): glutaminase kidney isoform, mitochondrial isoform X1 [K01425; EC 3.5.1.2]
  APC2 (118616287): adenomatous polyposis coli protein 2 isoform X1 [K02085]
  APC (118641379): adenomatous polyposis coli protein isoform X1 [K02085]
  CDK6 (118620055): cyclin-dependent kinase 6 [K02091; EC 2.7.11.22]
  BCL2 (118619009): apoptosis regulator Bcl-2 isoform X1 [K02161]
  CASP3 (118622705): caspase-3 isoform X1 [K02187; EC 3.4.22.56]
  FZD3 (118615606): frizzled-3 [K02329]
  MCL1 (118637247): induced myeloid leukemia cell differentiation protein Mcl-1 [K02539]
  NFKB1 (118624789): nuclear factor NF-kappa-B p105 subunit isoform X1 [K02580]
  NOTCH1 (118629378): neurogenic locus notch homolog protein 1 isoform X1 [K02599]
  PIK3R2 (118616460): phosphatidylinositol 3-kinase regulatory subunit beta [K02649]
  118626685: phosphatidylinositol 3-kinase regulatory subunit gamma isoform X1 [K02649]
  PIK3R1 (118642883): phosphatidylinositol 3-kinase regulatory subunit alpha isoform X1 [K02649]
  PRKCA (118633872): protein kinase C alpha type isoform X1 [K02677; EC 2.7.11.13]
  HRAS (118643162): GTPase HRas isoform X1 [K02833]
  SOS2 (118616724): son of sevenless homolog 2 isoform X1 [K03099]
  SOS1 (118630966): son of sevenless homolog 1 isoform X1 [K03099]
  PDGFA (118615652): platelet-derived growth factor subunit A isoform X1 [K04359]
  EGFR (118620077): epidermal growth factor receptor [K04361; EC 2.7.10.1]
  PDGFRA (118624129): platelet-derived growth factor receptor alpha [K04363; EC 2.7.10.1]
  GRB2 (118633806): growth factor receptor-bound protein 2 [K04364]
  RAF1 (118633343): RAF proto-oncogene serine/threonine-protein kinase isoform X1 [K04366; EC 2.7.11.1]
  MAP2K1 (118628434): dual specificity mitogen-activated protein kinase kinase 1 [K04368; EC 2.7.12.2]
  MAP2K2 (118615385): dual specificity mitogen-activated protein kinase kinase 2 [K04369; EC 2.7.12.2]
  MAPK1 (118640210): mitogen-activated protein kinase 1 [K04371; EC 2.7.11.24]
  MAPK3 (118642307): mitogen-activated protein kinase 3 isoform X1 [K04371; EC 2.7.11.24]
  MYC (118631560): myc proto-oncogene protein [K04377]
  STMN1 (118626350): stathmin [K04381]
  CRK (118633933): adapter molecule crk [K04438]
  CRKL (118639914): crk-like protein [K04438]
  RPS6KA5 (118639959): ribosomal protein S6 kinase alpha-5 isoform X5 [K04445; EC 2.7.11.1]
  TP53 (118634552): cellular tumor antigen p53 isoform X1 [K04451]
  MAPK7 (118641262): mitogen-activated protein kinase 7 [K04464; EC 2.7.11.24]
  EP300 (118624243): histone acetyltransferase p300 isoform X1 [K04498; EC 2.3.1.48]
  CREBBP (118641604): CREB-binding protein isoform X1 [K04498; EC 2.3.1.48]
  CCND1 (118628257): G1/S-specific cyclin-D1 [K04503]
  RHOA (118632939): transforming protein RhoA [K04513]
  ROCK1 (118618764): rho-associated protein kinase 1 isoform X1 [K04514; EC 2.7.11.39]
  BMPR2 (118625348): bone morphogenetic protein receptor type-2 [K04671; EC 2.7.11.30]
  STAT3 (118634787): signal transducer and activator of transcription 3 isoform X1 [K04692]
  SOCS1 (118642358): suppressor of cytokine signaling 1 [K04694]
  PIM1 (118621526): serine/threonine-protein kinase pim-1 [K04702; EC 2.7.11.1]
  ATM (118628940): serine-protein kinase ATM isoform X1 [K04728; EC 2.7.11.1]
  ERBB2 (118633888): receptor tyrosine-protein kinase erbB-2 [K05083; EC 2.7.10.1]
  ERBB3 (118624257): receptor tyrosine-protein kinase erbB-3 [K05084; EC 2.7.10.1]
  PDGFRB (118615300): platelet-derived growth factor receptor beta [K05089; EC 2.7.10.1]
  FGFR3 (118633856): fibroblast growth factor receptor 3 isoform X1 [K05094; EC 2.7.10.1]
  MET (118619859): hepatocyte growth factor receptor [K05099; EC 2.7.10.1]
  VEGFA (118621078): vascular endothelial growth factor A isoform X1 [K05448]
  EFNA2 (118616115): ephrin-A2 isoform X1 [K05462]
  EFNA3 (118637533): ephrin-A3 isoform X1 [K05462]
  EFNA1 (118637549): ephrin-A1 [K05462]
  EFNA4 (118637658): ephrin-A4 [K05462]
  EFNA5 (118642864): ephrin-A5 isoform X1 [K05462]
  118619596: ATP-dependent translocase ABCB1 isoform X1 [K05658; EC 7.6.2.2]
  ABCC1 (118641459): multidrug resistance-associated protein 1 isoform X1 [K05665; EC 7.6.2.3]
  PAK4 (118638562): serine/threonine-protein kinase PAK 4 [K05734; EC 2.7.11.1]
  RDX (118627915): radixin isoform X1 [K05762]
  PLCG2 (118639621): 1-phosphatidylinositol 4,5-bisphosphate phosphodiesterase gamma-2 [K05859; EC 3.1.4.11]
  CDC25B (118618281): M-phase inducer phosphatase 2 isoform X1 [K05866; EC 3.1.3.48]
  CDC25C (118615143): M-phase inducer phosphatase 3 isoform X1 [K05867; EC 3.1.3.48]
  HDAC2 (118621643): histone deacetylase 2 [K06067; EC 3.5.1.98]
  118624162: histone deacetylase 2-like [K06067; EC 3.5.1.98]
  HDAC1 (118626632): histone deacetylase 1 isoform X1 [K06067; EC 3.5.1.98]
  TNXB (118621308): tenascin-X [K06252]
  TNC (118629852): tenascin [K06252]
  TNR (118637568): tenascin-R [K06252]
  TNN (118637800): tenascin-N [K06252]
  CD44 (118627527): CD44 antigen isoform X1 [K06256]
  SHC1 (118637475): SHC-transforming protein 1 isoform X1 [K06279]
  ITGA5 (118623674): integrin alpha-5 [K06484]
  ITGB3 (118634259): integrin beta-3 [K06493]
  ABL1 (118629546): tyrosine-protein kinase ABL1 isoform X1 [K06619; EC 2.7.10.2]
  E2F3 (118626466): transcription factor E2F3 isoform X1 [K06620]
  118629860: cyclin-dependent kinase inhibitor 2A [K06621]
  CDKN1B (118624260): cyclin-dependent kinase inhibitor 1B [K06624]
  CDKN1A (118621843): cyclin-dependent kinase inhibitor 1 [K06625]
  CCNE2 (118631401): G1/S-specific cyclin-E2 isoform X1 [K06626]
  CCNE1 (118639006): G1/S-specific cyclin-E1 [K06626]
  MDM2 (118623649): E3 ubiquitin-protein ligase Mdm2 isoform X1 [K06643; EC 2.3.2.27]
  CDC25A (118633065): M-phase inducer phosphatase 1 isoform X1 [K06645; EC 3.1.3.48]
  IRS2 (118622304): insulin receptor substrate 2 [K07187]
  MTOR (118627075): serine/threonine-protein kinase mTOR isoform X1 [K07203; EC 2.7.11.1]
  RPTOR (118633821): regulatory-associated protein of mTOR [K07204]
  IKBKB (118622317): inhibitor of nuclear factor kappa-B kinase subunit beta isoform X1 [K07209; EC 2.7.11.10]
  118631254: cytochrome P450 1B1 [K07410; EC 1.14.14.1]
  118619039: 1 [K07436; EC 1.14.15.16]
  VIM (118623960): vimentin [K07606]
  KRAS (118624619): GTPase KRas isoform X1 [K07827]
  NRAS (118637822): GTPase NRas [K07828]
  MMP16 (118631650): matrix metalloproteinase-16 (membrane-inserted) [K07996; EC 3.4.24.-]
  EZR (118620909): ezrin [K08007]
  DDIT4 (118632636): DNA damage-inducible transcript 4 protein [K08270]
  118636664: DNA damage-inducible transcript 4 protein-like [K08270]
  ST14 (118639968): suppressor of tumorigenicity 14 protein [K08670; EC 3.4.21.109]
  HMGA2 (118623731): high mobility group protein HMGI-C [K09283]
  HOXD10 (118625647): homeobox protein Hox-D10 [K09295]
  ZEB1 (118630189): zinc finger E-box-binding homeobox 1 isoform X1 [K09299]
  E2F2 (118626004): transcription factor E2F2 isoform X1 [K09389]
  RASSF1 (118633261): ras association domain-containing protein 1 isoform X1 [K09850]
  MDM4 (118637521): protein Mdm4 isoform X1 [K10127]
  SERPINB5 (118618669): serpin B5 [K10139]
  CCNG1 (118615808): cyclin-G1 [K10145]
  TP63 (118617170): tumor protein 63 isoform X1 [K10149]
  CCND2 (118624468): G1/S-specific cyclin-D2 [K10151]
  TPM1 (118625151): tropomyosin alpha-1 chain isoform X1 [K10373]
  UBE2I (118641762): SUMO-conjugating enzyme UBC9 isoform X1 [K10577]
  BRCA1 (118634791): breast cancer type 1 susceptibility protein isoform X1 [K10605; EC 2.3.2.27]
  HDAC4 (118625264): histone deacetylase 4 [K11406; EC 3.5.1.98]
  HDAC5 (118633816): histone deacetylase 5 isoform X1 [K11406; EC 3.5.1.98]
  118628493: LOW QUALITY PROTEIN: NAD-dependent protein deacetylase sirtuin-1-like [K11411; EC 2.3.1.286]
  SIRT1 (118632263): NAD-dependent protein deacetylase sirtuin-1 isoform X1 [K11411; EC 2.3.1.286]
  EZH2 (118619754): histone-lysine N-methyltransferase EZH2 isoform X1 [K11430; EC 2.1.1.356]
  BMI1 (118634402): polycomb complex protein BMI-1 isoform X1 [K11459]
  DICER1 (118624951): endoribonuclease Dicer isoform X1 [K11592; EC 3.1.26.-]
  PTGS2 (118637857): prostaglandin G/H synthase 2 [K11987; EC 1.14.99.1]
  TRIM71 (118632884): E3 ubiquitin-protein ligase TRIM71 [K12035; EC 2.3.2.27]
  MARCKS (118621609): myristoylated alanine-rich C-kinase substrate [K12561]
  HNRNPK (118629424): heterogeneous nuclear ribonucleoprotein K isoform X1 [K12886]
  TGFB2 (118640680): transforming growth factor beta-2 proprotein isoform X1 [K13376]
  SLC7A1 (118623568): solute carrier family 7 (cationic amino acid transporter), member 1 [K13863]
  BAK1 (118621850): bcl-2 homologous antagonist/killer [K14021]
  SLC45A3 (118637110): solute carrier family 45, member 3 [K15379]
  IRS1 (118625363): insulin receptor substrate 1 [K16172]
  BCL2L11 (118630927): bcl-2-like protein 11 isoform X1 [K16341]
  THBS1 (118632173): thrombospondin-1 [K16857]
  PDCD4 (118632349): programmed cell death protein 4 isoform X1 [K16865]
  TIMP3 (118624042): metalloproteinase inhibitor 3 [K16866]
  SPRY2 (118622652): protein sprouty homolog 2 [K17383]
  PDGFB (118623957): platelet-derived growth factor subunit B isoform X1 [K17386]
  KIF23 (118635615): kinesin-like protein KIF23 isoform X1 [K17387]
  CDCA5 (118628247): sororin [K17390]
  IGF2BP1 (118634186): insulin-like growth factor 2 mRNA-binding protein 1 [K17391]
  DNMT3A (118630497): DNA (cytosine-5)-methyltransferase 3A isoform X1 [K17398; EC 2.1.1.37]
  ZFPM2 (118631591): zinc finger protein ZFPM2 isoform X1 [K17442]
  SHC4 (118631532): SHC-transforming protein 4 [K17449]
  E2F1 (118618748): transcription factor E2F1 [K17454]
  BMF (118638639): Bcl-2-modifying factor [K17460]
  RECK (118630129): reversion-inducing-cysteine-rich protein with kazal motifs [K17461]
  PRKCE (118630650): protein kinase C epsilon type isoform X1 [K18050; EC 2.7.11.13]
  PRKCB (118641370): protein kinase C beta type isoform X1 [K19662; EC 2.7.11.13]
  PRKCG (118638191): protein kinase C gamma type [K19663; EC 2.7.11.13]
  NOTCH2 (118636970): neurogenic locus notch homolog protein 2 isoform X1 [K20994]
  NOTCH3 (118616134): neurogenic locus notch homolog protein 3 [K20995]
  NOTCH4 (118621129): neurogenic locus notch homolog protein 4 [K20996]
  FSCN1 (118615472): fascin [K23551]
  ZEB2 (118625150): zinc finger E-box-binding homeobox 2 isoform X1 [K23560]
  SOX4 (118626693): transcription factor SOX-4 [K23581]
  FOXP1 (118633074): forkhead box protein P1 isoform X1 [K23582]
